Protoporphyrin-IX biosynthesis in Desulfobacter latus

Class: Porphyrin-containing compound metabolism. Proteins placed by automatic annotation (unreviewed entries).

Sub-pathway: 5-aminolevulinate from L-glutamyl-tRNA(Glu)
Step 1 of 2: glutamyl-tRNA reductase (EC 1.2.1.70). Genes: hemA (HXW94_15060, A0A850TFP6)
  (S)-4-amino-5-oxopentanoate + tRNA(Glu) + NADP(+) = L-glutamyl-tRNA(Glu) + NADPH + H(+) [RHEA:12344]
Step 2 of 2: glutamate-1-semialdehyde 2,1-aminomutase (EC 5.4.3.8). Genes: hemL (HXW94_06125, A0A850T0G6)
  (S)-4-amino-5-oxopentanoate = 5-aminolevulinate [RHEA:14265]

Sub-pathway: coproporphyrinogen-III from 5-aminolevulinate
Step 1 of 4: porphobilinogen synthase (EC 4.2.1.24). Genes: hemB (HXW94_10030, A0A850SYW3)
  2 5-aminolevulinate = porphobilinogen + 2 H2O + H(+) [RHEA:24064]
Step 2 of 4: hydroxymethylbilane synthase (EC 2.5.1.61). Genes: hemC (HXW94_02915, A0A850T506)
  4 porphobilinogen + H2O = hydroxymethylbilane + 4 NH4(+) [RHEA:13185]
